Organism: Corynebacterium terpenotabidum Y-11. Proteins placed by automatic annotation (unreviewed entries).

Sub-pathway: IMP from hypoxanthine
Step 1 of 1: hypoxanthine phosphoribosyltransferase (EC 2.4.2.8). Genes: A606_01940 (S4XHC1)
  GMP + diphosphate = guanine + 5-phospho-alpha-D-ribose 1-diphosphate [RHEA:25424]
  IMP + diphosphate = hypoxanthine + 5-phospho-alpha-D-ribose 1-diphosphate [RHEA:17973]

Pathway: IMP biosynthesis via salvage pathway (purine metabolism) in Corynebacterium terpenotabidum Y-11.
